# A6HND0
Organism: Rattus norvegicus (translated from human by orthology)
Identifier: A6HND0

Regulation collected from pathway and interaction resources:
Serpinc1 inhibits A6HND0 [Cui2007, HINT, HPRD, IntAct, SIGNOR, SPIKE, Wang; PMID 11927130, 15311268, 15311269, 16973611, 3800906, 7238875, 2013320, 28743742, 31030036, 17145710]
A0A8I6AAB6 activates A6HND0 [HPRD, SIGNOR; PMID 10556651, 3944102, 31226734]
F10 activates A6HND0 [BioGRID, HINT, SIGNOR, SPIKE, Wang; PMID 35114109, 35427420, 25769543]
Serpina5 inhibits A6HND0 [DIP, HINT, HPRD, SPIKE, Wang; PMID 18362344, 12878585]
Serpind1 inhibits A6HND0 [HINT, HPRD, SPIKE, Wang; PMID 12169660, 2760054]
A6KT01 inhibits A6HND0 [HPRD, Wang; PMID 12490286]
Hnf4a activates A6HND0 [SPIKE, Wang; PMID 12911579]
Serpina1 inhibits A6HND0 [SIGNOR; PMID 17635716]
Signalling regulators without a cited paper, each inhibits A6HND0: A2m [SPIKE, Wang]; F1M4Q6 [Wang]
Signalling regulators without a cited paper, each activates A6HND0: A6K7B1, Ppara, Sp1, Sp3 [Wang]; F13b [Cui2007, Wang]; Prkaca, Prkca [KEGG]
Hnf4a induces transcription of A6HND0 [DoRothEA-A, ExTRI, GEREDB, PAZAR, TFactS, DoRothEA confidence A; PMID 12911579, 24038112]
Elk1 (ETS domain-containing protein Elk-1) regulates transcription of A6HND0 [DoRothEA-reviews, DoRothEA confidence A; PMID 19687146]
Sp3 induces transcription of A6HND0 [ExTRI, GEREDB, RegNetwork, TFactS, TRED, DoRothEA confidence A; PMID 12911579]
Binding partners, no direction known: A0A8I5ZWQ0 [HINT, HPRD; PMID 12598231, 1652157]; A6HND0 [HINT, HPRD; PMID 10051558, 10089309, 10210187, 10212123, 10387040, 10504391, 10543954, 10713516, 10739244, 10739913, 10761923, 10779411, 10956659, 11060016, 11292354, 11342132, 11493008, 11676542, 11731301, 11738570, 11884127, 11960487, 12169660, 12205081, 12570369, 12598231, 12657281, 12679024, 12742021, 12781189, 12800172, 12855810, 12855811, 12885234, 1304349, 1445905, 14523451, 15051174, 15075325, 15137772, 15152000, 15203151, 15252033, 15299700, 15299843, 15311268, 15311269, 15522303, 15548541, 15572256, 15658854, 1587268, 15890651, 15998637, 16201969, 16294249, 16374786, 16460939, 16480269, 16517159, 16533041, 16763681, 16895415, 16954215, 16962697, 16973611, 17001711, 17336062, 17341023, 17428793, 17636263, 17642517, 17685615, 17889527, 17901324, 17902081, 17955562, 18019535, 18250335, 18315550, 18362344, 1856869, 18854941, 18971322, 1920434, 19332154, 19371038, 1939071, 1942057, 19473969, 19520086, 19586901, 19656282, 19846563, 20156458, 20236938, 21536369, 21555542, 21555742, 21707111, 21715374, 22053189, 22366545, 22457833, 22535660, 22612268, 22618708, 22669903, 22726924, 22907907, 23223529, 23290007, 23467412, 23712263, 2374926, 23775088, 23951260, 24113284, 24128303, 24175584, 24311581, 24316004, 25268757, 25664608, 2583108, 26005532, 26270568, 26365066, 26469093, 26673709, 26762840, 27347732, 27566147, 27899589, 28363953, 28592490, 28837178, 29440720, 29684204, 30071045, 30357392, 31444378, 31457083, 31633354, 31792294, 32011145, 32358061, 33096052, 33108181, 33614235, 33864869, 34094158, 34596182, 34688666, 34861239, 35780129, 36457701, 37503836, 38730234, 7547884, 7574675, 7756983, 7853394, 7893672, 7947765, 7966150, 8071320, 8102368, 8136362, 8251938, 8272424, 8367461, 8376390, 8387813, 8637015, 8745399, 8868478, 8913620, 8939759, 9033393, 9108691, 9217260, 9232642, 9468142, 9521099, 9559654, 9578548, 9622548, 9724521, 9733491, 9772168]; A6HRR6 [KEGG]; Igfbp5 [HINT, HPRD; PMID 9528953, 9883900]; Kng1 [HINT, HPRD; PMID 12598231, 1652157]; Serpinb6a [HINT, HPRD; PMID 7548163, 8415716, 9851866]; Serpinb6b [HINT, HPRD; PMID 7548163, 8415716, 9851866]; Serpine1 [HPRD, SPIKE; PMID 10543954, 16713569]; Serpine2 [HINT, HPRD; PMID 22618708, 12106474]